AGORA2 Paeniclostridium sordellii R27882: Aminosugar metabolism
Organism: Paeniclostridium sordellii R27882
15 reactions and 18 genes.
Reactions are grouped by the subsystem they have in other AGORA2 strains.

1. UDP-N-Acetylglucosamine Diphosphorylase, EC 2.7.7.23
   N-Acetyl-D-glucosamine 1-phosphate + H+ + UTP => Diphosphate + UDP-N-acetyl-alpha-D-glucosamine(2-)  (cytoplasm)
   Genes: Paeniclostridium_sordellii_R27882__.RAST.CDS.3423 and Paeniclostridium_sordellii_R27882__.RAST.CDS.3423
   MetaNetX MNXR105033

2. UDP-N-acetylglucosamine 2-epimerase, EC 5.1.3.14
   UDP-N-acetyl-alpha-D-glucosamine(2-) <=> UDP-N-acetyl-D-mannosamine  (cytoplasm)
   Genes: Paeniclostridium_sordellii_R27882__.RAST.CDS.2372 or Paeniclostridium_sordellii_R27882__.RAST.CDS.2114
   MetaNetX MNXR55976

3. beta-1,4-N-acetylmannosaminyltransferase, EC 2.4.1.187
   UDP-N-acetyl-D-mannosamine + Undecaprenyl diphospho N-acetyl-glucosamine <=> N-Acetyl-beta-D-mannosaminyl-1,4-N-acetyl-D- glucosaminyldiphosphoundecaprenol + H+ + UDP  (cytoplasm)
   Genes: Paeniclostridium_sordellii_R27882__.RAST.CDS.2110
   MetaNetX MNXR71097

4. UDP-N-acetyl-D-mannosamine oxidoreductase, EC 1.1.1.336
   H2O + 2 NAD+ + UDP-N-acetyl-D-mannosamine => 3 H+ + 2 NADH + UDP-N-acetyl-D-mannosaminouronate  (cytoplasm)
   Genes: Paeniclostridium_sordellii_R27882__.RAST.CDS.1856
   MetaNetX MNXR55975

5. UDP-N-acetyl-D-glucosamine 2-epimerase (Hydrolysis), EC 3.2.1.183, 5.1.3.14, 5.1.3.7
   H2O + UDP-N-acetyl-alpha-D-glucosamine(2-) <=> N-acetyl-D-mannosamine + H+ + UDP  (cytoplasm)
   Genes: Paeniclostridium_sordellii_R27882__.RAST.CDS.2372 or Paeniclostridium_sordellii_R27882__.RAST.CDS.2114
   KEGG R00414; MetaNetX MNXR105025

6. N-acetylneuraminate synthase, EC 2.5.1.56, 4.1.3.19
   N-acetyl-D-mannosamine + H2O + Phosphoenolpyruvate => N-acetylneuraminate + phosphate  (cytoplasm)
   Genes: Paeniclostridium_sordellii_R27882__.RAST.CDS.2371
   MetaNetX MNXR26433

7. N-Acetylneuraminate lyase, EC 4.1.3.3
   N-acetylneuraminate => N-acetyl-D-mannosamine + Pyruvate  (cytoplasm)
   Genes: Paeniclostridium_sordellii_R27882__.RAST.CDS.2777
   Rhea 23299; KEGG R01811; MetaNetX MNXR95296

8. N-Acetyl-D-Mannosamine Kinase, EC 2.7.1.60
   N-acetyl-D-mannosamine + ATP => N-acetyl-D-mannosamine 6-phosphate(2-) + ADP + H+  (cytoplasm)
   Genes: Paeniclostridium_sordellii_R27882__.RAST.CDS.3200 or Paeniclostridium_sordellii_R27882__.RAST.CDS.2774 or Paeniclostridium_sordellii_R27882__.RAST.CDS.3189
   Rhea 25256; KEGG R02705; MetaNetX MNXR95805

9. N-acetylmannosamine 6-phosphate epimerase, EC 5.1.3.9
   N-acetyl-D-mannosamine 6-phosphate(2-) <=> N-acetyl-D-glucosamine 6-phosphate(2-)  (cytoplasm)
   Genes: Paeniclostridium_sordellii_R27882__.RAST.CDS.2778
   MetaNetX MNXR81674

10. N-Acetylglucosamine-6-Phosphate Deacetylase, EC 3.5.1.25
   N-acetyl-D-glucosamine 6-phosphate(2-) + H2O => Acetate + D-Glucosamine 6-phosphate  (cytoplasm)
   Genes: Paeniclostridium_sordellii_R27882__.RAST.CDS.3521
   Rhea 22939; KEGG R02059; MetaNetX MNXR95528

11. Glucosamine-6-Phosphate Deaminase, EC 3.5.99.6
   D-Glucosamine 6-phosphate + H2O => D-Fructose 6-phosphate + Ammonium  (cytoplasm)
   Genes: Paeniclostridium_sordellii_R27882__.RAST.CDS.3522
   Rhea 12175; KEGG R00765; MetaNetX MNXR99905

12. Glutamine-Fructose-6-Phosphate Transaminase, EC 2.6.1.16
   D-Fructose 6-phosphate + L-glutamine => D-Glucosamine 6-phosphate + L-glutamate  (cytoplasm)
   Genes: Paeniclostridium_sordellii_R27882__.RAST.CDS.3277
   MetaNetX MNXR100107

13. CMP Sialic Acid Synthase, EC 2.7.7.43
   N-acetylneuraminate + CTP => CMP-N-acetyl-beta-neuraminate(2-) + Diphosphate  (cytoplasm)
   Genes: Paeniclostridium_sordellii_R27882__.RAST.CDS.2369
   MetaNetX MNXR68555

14. UDP-N-Acetylglucosamine 4-Epimerase, EC 5.1.3.7
   UDP-N-acetyl-alpha-D-glucosamine(2-) <=> UDP-N-acetyl-D-galactosamine(2-)  (cytoplasm)
   Genes: Paeniclostridium_sordellii_R27882__.RAST.CDS.2099
   MetaNetX MNXR55978

15. UDP-N-acetylglucosamine 1-carboxyvinyltransferase (EC 2.5.1.7)
   Phosphoenolpyruvate + UDP-N-acetyl-alpha-D-glucosamine(2-) <=> phosphate + UDP-N-acetyl-3-O-(1-carboxyvinyl)-D-glucosamine  (cytoplasm)
   Genes: Paeniclostridium_sordellii_R27882__.RAST.CDS.2166 or Paeniclostridium_sordellii_R27882__.RAST.CDS.3275
   MetaNetX MNXR55980

Genes: Paeniclostridium_sordellii_R27882__.RAST.CDS.2371, Paeniclostridium_sordellii_R27882__.RAST.CDS.2777, Paeniclostridium_sordellii_R27882__.RAST.CDS.3521, Paeniclostridium_sordellii_R27882__.RAST.CDS.2778, Paeniclostridium_sordellii_R27882__.RAST.CDS.3200, Paeniclostridium_sordellii_R27882__.RAST.CDS.2774, Paeniclostridium_sordellii_R27882__.RAST.CDS.3189, Paeniclostridium_sordellii_R27882__.RAST.CDS.2369, Paeniclostridium_sordellii_R27882__.RAST.CDS.3522, Paeniclostridium_sordellii_R27882__.RAST.CDS.3277, Paeniclostridium_sordellii_R27882__.RAST.CDS.2110, Paeniclostridium_sordellii_R27882__.RAST.CDS.1856, Paeniclostridium_sordellii_R27882__.RAST.CDS.2372, Paeniclostridium_sordellii_R27882__.RAST.CDS.2114, Paeniclostridium_sordellii_R27882__.RAST.CDS.2099, Paeniclostridium_sordellii_R27882__.RAST.CDS.2166, Paeniclostridium_sordellii_R27882__.RAST.CDS.3275, Paeniclostridium_sordellii_R27882__.RAST.CDS.3423